Adenosylcobalamin biosynthesis in Novosphingobium chloroacetimidivorans

Class: Cofactor biosynthesis. Proteins placed by automatic annotation (unreviewed entries).

Sub-pathway: adenosylcobalamin from cob(II)yrinate a,c-diamide
Step 2 of 7: corrinoid adenosyltransferase (EC 2.5.1.17). Genes: HNO88_001094 (A0A7W7NUR7)
  2 cob(II)yrinate a,c diamide + reduced [electron-transfer flavoprotein] + 2 ATP = 2 adenosylcob(III)yrinate a,c-diamide + 2 triphosphate + oxidized [electron-transfer flavoprotein] + 3 H(+) [RHEA:11528]
  2 cob(II)alamin + reduced [electron-transfer flavoprotein] + 2 ATP = 2 adenosylcob(III)alamin + 2 triphosphate + oxidized [electron-transfer flavoprotein] + 3 H(+) [RHEA:28671]
Step 2 of 7: corrinoid adenosyltransferase (EC 2.5.1.17). Genes: HNO88_003772 (A0A7W7KCQ6)
  2 cob(II)alamin + reduced [electron-transfer flavoprotein] + 2 ATP = 2 adenosylcob(III)alamin + 2 triphosphate + oxidized [electron-transfer flavoprotein] + 3 H(+) [RHEA:28671]
  2 cob(II)yrinate a,c diamide + reduced [electron-transfer flavoprotein] + 2 ATP = 2 adenosylcob(III)yrinate a,c-diamide + 2 triphosphate + oxidized [electron-transfer flavoprotein] + 3 H(+) [RHEA:11528]
Step 5 of 7: adenosylcobinamide-phosphate guanylyltransferase (EC 2.7.7.62); adenosylcobinamide kinase (EC 2.7.1.156). Genes: HNO88_002233 (A0A7W7NX97)
  adenosylcob(III)inamide phosphate + GTP + H(+) = adenosylcob(III)inamide-GDP + diphosphate [RHEA:22712]
  adenosylcob(III)inamide + GTP = adenosylcob(III)inamide phosphate + GDP + H(+) [RHEA:15765]
  adenosylcob(III)inamide + ATP = adenosylcob(III)inamide phosphate + ADP + H(+) [RHEA:15769]
Step 7 of 7: adenosylcobinamide-GDP ribazoletransferase (EC 2.7.8.26). Genes: cobS (HNO88_002237, A0A7W7K9Y5)
  alpha-ribazole + adenosylcob(III)inamide-GDP = adenosylcob(III)alamin + GMP + H(+) [RHEA:16049]
  alpha-ribazole 5'-phosphate + adenosylcob(III)inamide-GDP = adenosylcob(III)alamin 5'-phosphate + GMP + H(+) [RHEA:23560]

Not placed at a step:
Other members. Genes: cobD (HNO88_002235, A0A7W7KAX0), cobQ (HNO88_002234, A0A7W7NVW1)
